One subsystem of EMBL GEMs Caballeronia glathei DSM 50014, a genome-scale metabolic model of Caballeronia glathei DSM 50014: 95 reactions and 128 genes.
The model file names no subsystems; reactions are grouped by the subsystem or pathway that their identifiers have in BiGG, VMH, KEGG or MetaCyc, so a group may be only a fragment of its pathway.

- 3'-AMP [extracellular space] + H+ [extracellular space] ⇌ H+ [cytosol] + 3'-AMP [cytosol]. 3  AMP transport inout via proton symport, no gene assigned.
- 3'-cmp [extracellular space] + H+ [extracellular space] ⇌ H+ [cytosol] + 3'-cmp [cytosol]. 3  CMP transport in via proton symport, no gene assigned.
- 3'-GMP [extracellular space] + H+ [extracellular space] ⇌ H+ [cytosol] + 3'-GMP [cytosol]. Guanosine 3  phsophate transport inout via proton symport, no gene assigned.
- 3'-UMP [extracellular space] + H+ [extracellular space] ⇌ H+ [cytosol] + 3'-UMP [cytosol]. 3  UMP transport in via proton symport, no gene assigned.
- Phosphoenolpyruvate [cytosol] + N-Acetyl-D-glucosamine [extracellular space] → N-Acetyl-D-glucosamine 6-phosphate [cytosol] + Pyruvate [cytosol]. N-Acetyl-D-glucosamine transport via PEP:Pyr PTS, encoded by WP_035941353.1 and WP_035941404.1 and WP_035941406.1.
- Adenosine [extracellular space] + H+ [extracellular space] → Adenosine [cytosol] + H+ [cytosol]. Adenosine transport in via proton symport, encoded by WP_035931013.1.
- ATP [cytosol] + H2O [cytosol] + L-Alanine [extracellular space] → ADP [cytosol] + L-Alanine [cytosol] + H+ [cytosol] + Phosphate [cytosol]. L-alanine transport via ABC system, encoded by (WP_035926448.1 and WP_035926451.1 and WP_035926456.1 and WP_035934307.1 and WP_081868116.1) or (WP_035926454.1 and WP_035926456.1 and WP_035934319.1 and WP_035934445.1 and WP_035937625.1).
- ATP [cytosol] + H2O [cytosol] + L-Arabinose [extracellular space] → ADP [cytosol] + L-Arabinose [cytosol] + H+ [cytosol] + Phosphate [cytosol]. L-arabinose transport via ABC system (EC 3.6.3.17), encoded by WP_035927589.1 and WP_035927592.1 and WP_035927594.1.
- L-Arabinose [extracellular space] + H+ [extracellular space] ⇌ L-Arabinose [cytosol] + H+ [cytosol]. L-arabinose transport via proton symport, encoded by WP_035925134.1 or WP_035942054.1.
- ATP [cytosol] + H2O [cytosol] + L-Aspartate [extracellular space] → ADP [cytosol] + L-Aspartate [cytosol] + H+ [cytosol] + Phosphate [cytosol]. L-aspartate transport via ABC system (EC 3.6.3.21), encoded by WP_035941195.1 and WP_035941196.1 and WP_035941198.1 and WP_035941199.1.
- Beta-Alanine [extracellular space] + H+ [extracellular space] → Beta-Alanine [cytosol] + H+ [cytosol]. Beta Alanine transport in via proton symport, encoded by WP_035935818.1.
- R R 2 3 Butanediol [cytosol] ⇌ R R 2 3 Butanediol [extracellular space]. R R  butanediol transport, no gene assigned.
- ATP [cytosol] + H2O [cytosol] + Butanesulfonate [extracellular space] → ADP [cytosol] + H+ [cytosol] + Phosphate [cytosol] + Butanesulfonate [cytosol]. Butanesulfonate transport via ABC system, no gene assigned.
- Cadmium [cytosol] + H+ [extracellular space] + Potassium [extracellular space] → H+ [cytosol] + Potassium [cytosol] + Cadmium [extracellular space]. Cadminum transport out via antiport, encoded by WP_051672749.1.
- Co2+ [cytosol] ⇌ Co2+ [extracellular space]. Cobalt (Co+2) transport via diffusion (extracellular to cytoplasm), encoded by WP_035928099.1.
- H+ [extracellular space] + Chromate [cytosol] → H+ [cytosol] + Chromate [extracellular space]. Chromate transport out via proton antiport, encoded by WP_035937387.1 or WP_035937446.1.
- Cytosine [extracellular space] + H+ [extracellular space] → Cytosine [cytosol] + H+ [cytosol]. Cytosine transport in via proton symport, encoded by WP_035926282.1 or WP_035931013.1 or WP_035938359.1.
- ATP [cytosol] + H2O [cytosol] + Crotonobetaine [extracellular space] → ADP [cytosol] + Crotonobetaine [cytosol] + H+ [cytosol] + Phosphate [cytosol]. Crotonobetaine transport in via ABC system, no gene assigned.
- ATP [cytosol] + Cu2+ [cytosol] + H2O [cytosol] → ADP [cytosol] + H+ [cytosol] + Phosphate [cytosol] + Cu2+ [extracellular space]. Copper export via ATPase (EC 3.6.3.4), encoded by WP_035931726.1 or WP_035933174.1.
- ATP [cytosol] + H2O [cytosol] + L-Cystathionine [extracellular space] → ADP [cytosol] + L-Cystathionine [cytosol] + H+ [cytosol] + Phosphate [cytosol]. L cystine transport via ABC system, no gene assigned.
- H+ [extracellular space] + Diacetyl [cytosol] → H+ [cytosol] + Diacetyl [extracellular space]. Diacetyl transport out via proton antiport, no gene assigned.
- ATP [cytosol] + H2O [cytosol] + Cys-Gly [extracellular space] → ADP [cytosol] + Cys-Gly [cytosol] + H+ [cytosol] + Phosphate [cytosol]. Dipeptide transport via ABC system  cgly, encoded by WP_035926547.1 and WP_035926552.1 and WP_035934235.1 and WP_035938025.1.
- Ethanolamine [extracellular space] + H+ [extracellular space] → Ethanolamine [cytosol] + H+ [cytosol]. Ethanolamine transport inout via proton symport, encoded by WP_035932411.1.
- ATP [cytosol] + H2O [cytosol] + Ethanesulfonate [extracellular space] → ADP [cytosol] + H+ [cytosol] + Phosphate [cytosol] + Ethanesulfonate [cytosol]. Ethanesulfonate transport via ABC system, no gene assigned.
- ATP [cytosol] + H2O [cytosol] + Fe2+ [extracellular space] → ADP [cytosol] + Fe2+ [cytosol] + H+ [cytosol] + Phosphate [cytosol]. Iron (II) transport via ABC system, encoded by WP_035927508.1 or WP_035936129.1 or (WP_035938989.1 and WP_081868033.1).
- ATP [cytosol] + H2O [cytosol] + Fe3+ [extracellular space] → ADP [cytosol] + Fe3+ [cytosol] + H+ [cytosol] + Phosphate [cytosol]. Iron (III) transport via ABC system (EC 3.6.3.30), encoded by WP_035938989.1 and WP_081868033.1.
- Phosphoenolpyruvate [cytosol] + D-Fructose [extracellular space] → D-Fructose 1-phosphate [cytosol] + Pyruvate [cytosol]. D-fructose transport via PEP:Pyr PTS, encoded by WP_035941309.1 or (WP_035941309.1 and WP_035941404.1 and WP_035941406.1).
- D-Fructose [periplasm] + H+ [periplasm] → D-Fructose [cytosol] + H+ [cytosol]. D-fructose transport in via proton symport (periplasm), encoded by WP_035938533.1.
- Fumarate [extracellular space] + H+ [extracellular space] ⇌ Fumarate [cytosol] + H+ [cytosol]. Fumarate reversible transport via symport, encoded by WP_035934511.1.
- D-Galactonate [extracellular space] + H+ [extracellular space] ⇌ D-Galactonate [cytosol] + H+ [cytosol]. D-galactonate transport via proton symport, reversible, encoded by WP_035925963.1 or WP_035935815.1.
- H+ [extracellular space] + D Galactarate [extracellular space] → H+ [cytosol] + D Galactarate [cytosol]. Galactarate transport in via proton symport, encoded by WP_035934639.1.
- D-Galactose [extracellular space] + H+ [extracellular space] → D-Galactose [cytosol] + H+ [cytosol]. D galactose transport in via proton symport, encoded by WP_035925125.1 or WP_035925134.1.
- D-Galacturonate [extracellular space] + H+ [extracellular space] ⇌ D-Galacturonate [cytosol] + H+ [cytosol]. D-galacturonate transport via proton symport, reversible, encoded by WP_035933923.1 or WP_035934548.1 or WP_035936186.1.
- ATP [cytosol] + H2O [cytosol] + D-Glucose [extracellular space] → ADP [cytosol] + D-Glucose [cytosol] + H+ [cytosol] + Phosphate [cytosol]. D-glucose transport via ABC system (EC 3.6.3.17), encoded by WP_035932890.1 and WP_035932897.1 and WP_081868179.1.
- D-Glucuronate [extracellular space] + H+ [extracellular space] ⇌ D-Glucuronate [cytosol] + H+ [cytosol]. D-glucuronate transport via proton symport, reversible, encoded by WP_035933923.1 or WP_035934548.1 or WP_035935687.1 or WP_035936186.1.
- ATP [cytosol] + H2O [cytosol] + L-Glutamine [extracellular space] → ADP [cytosol] + L-Glutamine [cytosol] + H+ [cytosol] + Phosphate [cytosol]. L-glutamine transport via ABC system (EC 3.6.3.21), encoded by (WP_035930562.1 and WP_035937748.1 and WP_035939844.1) or (WP_035935788.1 and WP_035937752.1 and WP_035939844.1).
- ATP [cytosol] + H2O [cytosol] + L-Glutamate [extracellular space] → ADP [cytosol] + L-Glutamate [cytosol] + H+ [cytosol] + Phosphate [cytosol]. L-glutamate transport via ABC system (EC 3.6.3.21), encoded by (WP_035939223.1 and WP_035939844.1) or (WP_035941195.1 and WP_035941196.1 and WP_035941198.1 and WP_035941199.1).
- L-Glutamate [extracellular space] + H+ [extracellular space] ⇌ L-Glutamate [cytosol] + H+ [cytosol]. L glutamate transport via proton symport  reversible, encoded by WP_035939314.1.
- L-Glutamate [extracellular space] + Sodium [extracellular space] → L-Glutamate [cytosol] + Sodium [cytosol]. Na+/glutamate symport, encoded by WP_035939314.1.
- Glycerol 3-phosphate [extracellular space] + H+ [extracellular space] → Glycerol 3-phosphate [cytosol] + H+ [cytosol]. Glycerol 3 phosphate transport in via proton symport, encoded by WP_035931270.1.
- ATP [cytosol] + H2O [cytosol] + Glycine betaine [extracellular space] → ADP [cytosol] + Glycine betaine [cytosol] + H+ [cytosol] + Phosphate [cytosol]. Glycine betaine transport via ABC system, encoded by WP_035928848.1 and WP_035939362.1 and WP_035939363.1.
- ATP [cytosol] + H2O [cytosol] + Glycerol 3-phosphate [extracellular space] → ADP [cytosol] + Glycerol 3-phosphate [cytosol] + H+ [cytosol] + Phosphate [cytosol]. Sn-Glycerol 3-phosphate transport via ABC system (EC 3.6.3.20), encoded by WP_035930942.1 and WP_035930944.1 and WP_035930945.1 and WP_035930946.1.
- H+ [periplasm] + Hexadecanoate (n-C16:0) [periplasm] → H+ [cytosol] + Hexadecanoate (n-C16:0) [cytosol]. Hexadecanoate transport via proton symport, encoded by WP_035931027.1.
- ATP [cytosol] + H2O [cytosol] + Hexanesulfonate [extracellular space] → ADP [cytosol] + H+ [cytosol] + Phosphate [cytosol] + Hexanesulfonate [cytosol]. Hexanesulfonate transport via ABC system, no gene assigned.
- ATP [cytosol] + H2O [cytosol] + L-Histidine [extracellular space] → ADP [cytosol] + H+ [cytosol] + L-Histidine [cytosol] + Phosphate [cytosol]. L-histidine transport via ABC system (EC 3.6.3.21), encoded by WP_035926036.1 and WP_035926038.1 and WP_035926041.1 and WP_035937104.1.
- H+ [extracellular space] + L-Histidine [extracellular space] ⇌ H+ [cytosol] + L-Histidine [cytosol]. L histidine reversible transport via proton symport, encoded by WP_035935023.1.
- H+ [extracellular space] + 4-Hydroxyphenylacetate [extracellular space] ⇌ H+ [cytosol] + 4-Hydroxyphenylacetate [cytosol]. Ydroxyphenylacetate transport in via proton symporter, encoded by WP_035928720.1.
- ATP [cytosol] + H2O [cytosol] + L-Isoleucine [extracellular space] → ADP [cytosol] + H+ [cytosol] + L-Isoleucine [cytosol] + Phosphate [cytosol]. L-isoleucine transport via ABC system, encoded by (WP_035926448.1 and WP_035926451.1 and WP_035926456.1 and WP_035934307.1 and WP_081868116.1) or (WP_035926454.1 and WP_035926456.1 and WP_035934319.1 and WP_035934445.1 and WP_035937625.1).
- H+ [extracellular space] + Inosine [extracellular space] → H+ [cytosol] + Inosine [cytosol]. Inosine transport in via proton symport, encoded by WP_035931013.1.
- H+ [extracellular space] + Myo-Inositol [extracellular space] ⇌ H+ [cytosol] + Myo-Inositol [cytosol]. Inositol transport in via proton symport, encoded by WP_035937694.1.
- ATP [cytosol] + H2O [cytosol] + Isethionate [extracellular space] → ADP [cytosol] + H+ [cytosol] + Phosphate [cytosol] + Isethionate [cytosol]. Isethionate transport via ABC system, no gene assigned.
- ATP [cytosol] + H2O [cytosol] + Potassium [extracellular space] → ADP [cytosol] + H+ [cytosol] + Potassium [cytosol] + Phosphate [cytosol]. Potassium ABC transporter (EC 3.6.3.12), encoded by WP_035939919.1 and WP_035939922.1 and WP_081868247.1.
- ATP [cytosol] + H2O [cytosol] + L-Leucine [extracellular space] → ADP [cytosol] + H+ [cytosol] + L-Leucine [cytosol] + Phosphate [cytosol]. L-leucine transport via ABC system, encoded by (WP_035926448.1 and WP_035926451.1 and WP_035926456.1 and WP_035934307.1 and WP_081868116.1) or (WP_035926454.1 and WP_035926456.1 and WP_035934319.1 and WP_035934445.1 and WP_035937625.1) or (WP_035926454.1 and WP_035926456.1 and WP_035934445.1 and WP_035936568.1 and WP_035937625.1).
- L-Lysine [cytosol] + H+ [extracellular space] → H+ [cytosol] + L-Lysine [extracellular space]. L lysine transport out via proton antiport reversible, encoded by WP_035930268.1.
- H+ [extracellular space] + L-Malate [extracellular space] ⇌ H+ [cytosol] + L-Malate [cytosol]. L malate reversible transport via proton symport, encoded by WP_035934511.1.
- L-Malate [extracellular space] + Sodium [extracellular space] → L-Malate [cytosol] + Sodium [cytosol]. Namalate symporter, encoded by WP_035936751.1.
- ATP [cytosol] + H2O [cytosol] + Maltose [extracellular space] → ADP [cytosol] + H+ [cytosol] + Maltose [cytosol] + Phosphate [cytosol]. Maltose transport via ABC system (EC 3.6.3.19), encoded by WP_035932890.1 and WP_035932897.1 and WP_081868179.1.
- ATP [cytosol] + H2O [cytosol] + Maltoheptaose [extracellular space] → ADP [cytosol] + H+ [cytosol] + Maltoheptaose [cytosol] + Phosphate [cytosol]. MALTHPabc, encoded by WP_035932890.1 and WP_035932897.1 and WP_081868179.1.
- Phosphoenolpyruvate [cytosol] + D-Mannose [extracellular space] → D-Mannose 6-phosphate [cytosol] + Pyruvate [cytosol]. D-mannose transport via PEP:Pyr PTS, encoded by WP_035941404.1 and WP_035941406.1 and WP_081868000.1.
- ATP [cytosol] + H2O [cytosol] + L-Methionine [extracellular space] → ADP [cytosol] + H+ [cytosol] + L-Methionine [cytosol] + Phosphate [cytosol]. L-methionine transport via ABC system, encoded by WP_035931157.1 and WP_035931199.1 and WP_035941363.1.
- Magnesium [extracellular space] → Magnesium [cytosol]. Magnesium transport in/out via permease (no H+), encoded by WP_035928099.1 or WP_035940153.1 or WP_081868148.1.
- H+ [extracellular space] + Mn2+ [extracellular space] → H+ [cytosol] + Mn2+ [cytosol]. Manganese transport in via proton symport, encoded by WP_035931568.1 or WP_035934795.1 or WP_051672647.1.
- 3 H+ [cytosol] + H2O [cytosol] + NADPH [cytosol] + CO2 [periplasm] + Plastoquinone [periplasm] → Bicarbonate [cytosol] + NADP+ [cytosol] + 3 H+ [periplasm] + Plastoquinol [periplasm]. Active co2 transporter facilitator (periplasm), no gene assigned.
- ATP [cytosol] + H2O [cytosol] + Nickel [extracellular space] → ADP [cytosol] + H+ [cytosol] + Nickel [cytosol] + Phosphate [cytosol]. Nickel transport via ABC system (EC 3.6.3.24), encoded by WP_035935309.1.
- Nitrite [cytosol] + H+ [extracellular space] → H+ [cytosol] + Nitrite [extracellular space]. Nitrite transport out via proton antiport, encoded by WP_035925337.1.
- H+ [periplasm] + Octadecanoate (n-C18:0) [periplasm] → H+ [cytosol] + Octadecanoate (n-C18:0) [cytosol]. Octadecanoate transport via proton symport, encoded by WP_035930930.1.
- H+ [periplasm] + Octadecenoate (n-C18:1) [periplasm] → H+ [cytosol] + Octadecenoate (n-C18:1) [cytosol]. Octadecenoate transport via proton symport, encoded by WP_035930930.1.
- H+ [extracellular space] + L-Phenylalanine [extracellular space] ⇌ H+ [cytosol] + L-Phenylalanine [cytosol]. L phenylalanine reversible transport via proton symport, encoded by WP_035935023.1.
- ATP [cytosol] + H2O [cytosol] + Phosphate [extracellular space] → ADP [cytosol] + H+ [cytosol] + 2 Phosphate [cytosol]. Phosphate transport via ABC system (EC 3.6.3.27), encoded by WP_035925313.1 and WP_035925314.1 and WP_035925317.1 and WP_051672401.1.
- ATP [cytosol] + H2O [cytosol] + L-Proline [extracellular space] → ADP [cytosol] + H+ [cytosol] + Phosphate [cytosol] + L-Proline [cytosol]. L-proline transport via ABC system, encoded by WP_035928848.1 and WP_035939362.1 and WP_035939363.1.
- ATP [cytosol] + H2O [cytosol] + Putrescine [extracellular space] → ADP [cytosol] + H+ [cytosol] + Phosphate [cytosol] + Putrescine [cytosol]. Putrescine transport via ABC system (EC 3.6.3.31), encoded by WP_035933447.1 and WP_035933450.1 and WP_035933559.1 and WP_035933562.1.
- Putrescine [cytosol] + Agmatine [periplasm] ⇌ Agmatine [cytosol] + Putrescine [periplasm]. Agmatine/putrescine antiporter (periplasm), encoded by WP_035935023.1 or WP_035937564.1.
- Quinate [extracellular space] ⇌ Quinate [periplasm]. QUINtex, encoded by WP_051672616.1.
- ATP [cytosol] + H2O [cytosol] + D-Ribose [extracellular space] → ADP [cytosol] + H+ [cytosol] + Phosphate [cytosol] + D-Ribose [cytosol]. D-ribose transport via ABC system (EC 3.6.3.17), encoded by (WP_035932890.1 and WP_035932897.1 and WP_081868179.1) or (WP_035932839.1 and WP_035932845.1 and WP_035932850.1 and WP_035932854.1).
- H+ [extracellular space] + Shikimate [extracellular space] ⇌ H+ [cytosol] + Shikimate [cytosol]. SKMt2, encoded by WP_035926249.1.
- H+ [extracellular space] + Sulfate [extracellular space] → H+ [cytosol] + Sulfate [cytosol]. Sulfate transport in via proton symport, encoded by WP_035938501.1.
- Sulfur [extracellular space] ⇌ Sulfur [cytosol]. Sulfur diffusion, spontaneous (no gene).
- ATP [cytosol] + H2O [cytosol] + Sulfoacetate [extracellular space] → ADP [cytosol] + H+ [cytosol] + Phosphate [cytosol] + Sulfoacetate [cytosol]. Sulfoacetate transport via ABC system, no gene assigned.
- ATP [cytosol] + H2O [cytosol] + Sulfate [extracellular space] → ADP [cytosol] + H+ [cytosol] + Phosphate [cytosol] + Sulfate [cytosol]. Sulfate transport via ABC system (EC 3.6.3.25), encoded by WP_035939762.1.
- Succinate [cytosol] + L-tartrate [extracellular space] ⇌ L-tartrate [cytosol] + Succinate [extracellular space]. Tartrate/succinate antiporter, encoded by WP_035928297.1.
- ATP [cytosol] + H2O [cytosol] + Taurine [extracellular space] → ADP [cytosol] + H+ [cytosol] + Phosphate [cytosol] + Taurine [cytosol]. Taurine transport via ABC system (EC 3.6.3.36), encoded by WP_035935770.1 and WP_035935772.1 and WP_051672949.1.
- ATP [cytosol] + H2O [cytosol] + Trehalose [extracellular space] → ADP [cytosol] + H+ [cytosol] + Phosphate [cytosol] + Trehalose [cytosol]. Trehalose  transport via ABC system, encoded by WP_035932890.1 and WP_035932897.1 and WP_081868179.1.
- H+ [extracellular space] + L-Tryptophan [extracellular space] ⇌ H+ [cytosol] + L-Tryptophan [cytosol]. L tryptophan reversible transport via proton symport, encoded by WP_035935023.1.
- ATP [cytosol] + H2O [cytosol] + Thiosulfate [extracellular space] → ADP [cytosol] + H+ [cytosol] + Phosphate [cytosol] + Thiosulfate [cytosol]. Thiosulfate transport via ABC system (EC 3.6.3.25), encoded by WP_035939762.1.
- H+ [extracellular space] + L-Tyrosine [extracellular space] ⇌ H+ [cytosol] + L-Tyrosine [cytosol]. L tyrosine reversible transport via proton symport, encoded by WP_035935023.1.
- H+ [extracellular space] + Uracil [extracellular space] → H+ [cytosol] + Uracil [cytosol]. Uracil transport in via proton symport, encoded by WP_035930871.1 or WP_035942363.1.
- H+ [extracellular space] + Urate [extracellular space] ⇌ H+ [cytosol] + Urate [cytosol]. Urate permease, encoded by WP_035936956.1.
- ATP [cytosol] + H2O [cytosol] + L-Valine [extracellular space] → ADP [cytosol] + H+ [cytosol] + Phosphate [cytosol] + L-Valine [cytosol]. L-valine transport via ABC system, encoded by (WP_035926448.1 and WP_035926451.1 and WP_035926456.1 and WP_035934307.1 and WP_081868116.1) or (WP_035926454.1 and WP_035926456.1 and WP_035934319.1 and WP_035934445.1 and WP_035937625.1).
- H+ [extracellular space] + Xanthine [extracellular space] → H+ [cytosol] + Xanthine [cytosol]. Xanthine transport in via proton symport, encoded by WP_035936956.1.
- ATP [cytosol] + H2O [cytosol] + D-Xylose [extracellular space] → ADP [cytosol] + H+ [cytosol] + Phosphate [cytosol] + D-Xylose [cytosol]. D-xylose transport via ABC system, encoded by (WP_035932890.1 and WP_035932897.1 and WP_081868179.1) or (WP_035935198.1 and WP_035935200.1 and WP_035935202.1) or (WP_035938248.1 and WP_035938655.1 and WP_035942854.1).
- H+ [extracellular space] + D-Xylose [extracellular space] → H+ [cytosol] + D-Xylose [cytosol]. D-xylose transport in via proton symport, encoded by WP_035925134.1 or WP_051672562.1.
- Calcium [cytosol] + H+ [extracellular space] ⇌ H+ [cytosol] + Calcium [extracellular space]. Calcium transport inout via proton antiporter, encoded by WP_035929455.1.
- Calcium [extracellular space] + Citrate [extracellular space] + H+ [extracellular space] → Calcium [cytosol] + Citrate [cytosol] + H+ [cytosol]. Citrate transport in via Ca complex, encoded by WP_035930805.1.
- Citrate [extracellular space] + H+ [extracellular space] + Zinc [extracellular space] → Citrate [cytosol] + H+ [cytosol] + Zinc [cytosol]. Citrate transport in via Zn complex, no gene assigned.
- Zinc [cytosol] + H+ [extracellular space] + Potassium [extracellular space] → H+ [cytosol] + Potassium [cytosol] + Zinc [extracellular space]. Zinc transport out via antiport, encoded by WP_051672749.1.

Genes: WP_035941353.1, WP_035941404.1, WP_035941406.1, WP_035931013.1, WP_035935023.1, WP_035937564.1, WP_035926448.1, WP_035926451.1, WP_035926456.1, WP_035934307.1, WP_081868116.1, WP_035926454.1, WP_035934319.1, WP_035934445.1, WP_035937625.1, WP_035927589.1, WP_035927592.1, WP_035927594.1, WP_035925134.1, WP_035942054.1, WP_035941195.1, WP_035941196.1, WP_035941198.1, WP_035941199.1, WP_035935818.1, WP_035929455.1, WP_051672749.1, WP_035930805.1, WP_035928099.1, WP_035937387.1, WP_035937446.1, WP_035926282.1, WP_035938359.1, WP_035931726.1, WP_035933174.1, WP_035926547.1, WP_035926552.1, WP_035934235.1, WP_035938025.1, WP_035932411.1, WP_035927508.1, WP_035936129.1, WP_035938989.1, WP_081868033.1, WP_035941309.1, WP_035938533.1, WP_035934511.1, WP_035925963.1, WP_035935815.1, WP_035934639.1, WP_035925125.1, WP_035933923.1, WP_035934548.1, WP_035936186.1, WP_035932890.1, WP_035932897.1, WP_081868179.1, WP_035935687.1, WP_035930562.1, WP_035937748.1, WP_035939844.1, WP_035935788.1, WP_035937752.1, WP_035939223.1, WP_035939314.1, WP_035931270.1, WP_035928848.1, WP_035939362.1, WP_035939363.1, WP_035930942.1, WP_035930944.1, WP_035930945.1, WP_035930946.1, WP_035931027.1, WP_035926036.1, WP_035926038.1, WP_035926041.1, WP_035937104.1, WP_035928720.1, WP_035937694.1, WP_035939919.1, WP_035939922.1, WP_081868247.1, WP_035936568.1, WP_035930268.1, WP_035936751.1, WP_081868000.1, WP_035931157.1, WP_035931199.1, WP_035941363.1, WP_035940153.1, WP_081868148.1, WP_035931568.1, WP_035934795.1, WP_051672647.1, WP_035935309.1, WP_035925337.1, WP_035930930.1, WP_035925313.1, WP_035925314.1, WP_035925317.1, WP_051672401.1, WP_035933447.1, WP_035933450.1, WP_035933559.1, WP_035933562.1, WP_051672616.1, WP_035932839.1, WP_035932845.1, WP_035932850.1, WP_035932854.1, WP_035926249.1, WP_035938501.1, WP_035939762.1, WP_035928297.1, WP_035935770.1, WP_035935772.1, WP_051672949.1, WP_035930871.1, WP_035942363.1, WP_035936956.1, WP_035935198.1, WP_035935200.1, WP_035935202.1, WP_035938248.1, WP_035938655.1, WP_035942854.1, WP_051672562.1

Subsystem: Transport